L-homocysteine biosynthesis in Nocardiopsis metallicus

Class: Amino-acid biosynthesis. Proteins placed by automatic annotation (unreviewed entries).

Sub-pathway: L-homocysteine from S-adenosyl-L-homocysteine
Step 1 of 1: adenosylhomocysteinase (EC 3.13.2.1). Genes: ahcY (HNR07_003803, A0A840WLT9), ahcY (HNR07_003804, A0A840WLZ4)
  S-adenosyl-L-homocysteine + H2O = L-homocysteine + adenosine [RHEA:21708]
